LOC101511792 targets
Cicer arietinum, PlantRegMap

Product: telomere repeat-binding factor 1
Method: promoter motif matches that lie in conserved elements or pass the FunTFBS conservation filter

Targets with a functional binding site (FunTFBS) (2):
LOC101488351, LOC101503379

Targets with a motif in a conserved element (34):
LOC105853086, LOC101513285, LOC105851518, LOC101495514, LOC101513159, LOC101509972, LOC101492212, rbcL, LOC101503969, TRNAR-CCU, LOC101513602, LOC101514778, TRNAI-AAU, LOC101503110, LOC101494410, LOC101510209, LOC101507266, LOC101502534, LOC101508532, LOC101495862, LOC101505593, LOC101499325, LOC101512012, LOC101510412, LOC101512389,
LOC101500005, LOC101512320, TRNAP-CGG, LOC101510448, LOC101502093, LOC101510653, LOC101503439, LOC101514082, LOC101500771
